Dual specificity mitogen-activated protein kinase kinase 7 (Map2k7, UniProt Q4KSH7)

Organism: Rattus norvegicus
Cofactors: Magnesium
EC: 2.7.12.2

Reactions catalysed:
Mitogen-activated protein kinase 8 => Mitogen-activated protein kinase 8 + Phosphate

Reactions it takes part in:
Dual specificity mitogen-activated protein kinase kinase 7 => Dual specificity mitogen-activated protein kinase kinase 7 + Phosphate; catalysed by Mitogen-activated protein kinase kinase kinase 1
Ras-related C3 botulinum toxin substrate 1 => Dual specificity mitogen-activated protein kinase kinase 4 + Dual specificity mitogen-activated protein kinase kinase 7 + Dual specificity mitogen-activated protein kinase kinase 3 + Dual specificity mitogen-activated protein kinase kinase 6
Dual specificity mitogen-activated protein kinase kinase 4 + Dual specificity mitogen-activated protein kinase kinase 7 => Mitogen-activated protein kinase 8

Regulation:
Mitogen-activated protein kinase kinase kinase 1 activates (+) [Phosphate:Dual specificity mitogen-activated protein kinase kinase 7]
[Phosphate:Dual specificity mitogen-activated protein kinase kinase 7] activates (+) [Phosphate:Mitogen-activated protein kinase 8]

Function:
Dual specificity protein kinase which acts as an essential component of the MAP kinase signal transduction pathway. Essential component of the stress-activated protein kinase/c-Jun N-terminal kinase (SAP/JNK) signaling pathway. With MAP2K4/MKK4, is the one of the only known kinase to directly activate the stress-activated protein kinase/c-Jun N-terminal kinases MAPK8/JNK1, MAPK9/JNK2 and MAPK10/JNK3. MAP2K4/MKK4 and MAP2K7/MKK7 both activate the JNKs by phosphorylation, but they differ in their preference for the phosphorylation site in the Thr-Pro-Tyr motif. MAP2K4/MKK4 shows preference for phosphorylation of the Tyr residue and MAP2K7/MKK7 for the Thr residue. The monophosphorylation of JNKs on the Thr residue is sufficient to increase JNK activity indicating that MAP2K7/MKK7 is important to trigger JNK activity, while the additional phosphorylation of the Tyr residue by MAP2K4/MKK4 ensures optimal JNK activation. Has a specific role in JNK signal transduction pathway activated by proinflammatory cytokines. The MKK/JNK signaling pathway is also involved in mitochondrial death signaling pathway, including the release cytochrome c, leading to apoptosis.